Thiamine metabolism - Mycobacterium saskatchewanense
KEGG pathway msak00730
Organism: Mycobacterium saskatchewanense (Prokaryotes > Bacteria > Actinomycetota > Mycobacterium)
Projected from a reference pathway through KEGG orthologs, so not all of it need apply to this organism.
Class: Metabolism > Metabolism of cofactors and vitamins

Thiamine biosynthesis, prokaryotes, AIR (+ DXP/glycine) => TMP/TPP (module M00895, partly present)
Step 1: Sulfur-carrier protein => Adenylyl-[sulfur-carrier protein]. Reaction R07459. No gene is listed for this step.
Step 2: Adenylyl-[sulfur-carrier protein] => Thiocarboxy-[sulfur-carrier protein]. Reaction R07461. No gene is listed for this step.
Step 3: New starting compound: Glycine => Iminoglycine. Glycine + Oxygen <=> Iminoglycine + Hydrogen peroxide (R07463, EC 1.4.3.19). Catalysed by glycine oxidase: thiO (MSAS_40130).
Step 4: 1-Deoxy-D-xylulose 5-phosphate + Iminoglycine + Thiocarboxy-[sulfur-carrier protein] => 2-[(2R,5Z)-2-Carboxy-4-methylthiazol-5(2H)-ylidene]ethyl phosphate. 1-Deoxy-D-xylulose 5-phosphate + Iminoglycine + Thiocarboxy-[sulfur-carrier protein] <=> 2-[(2R,5Z)-2-Carboxy-4-methylthiazol-5(2H)-ylidene]ethyl phosphate + Sulfur-carrier protein + 2 H2O (R10247, EC 2.8.1.10). Catalysed by thiazole synthase: thiG (MSAS_40110).
Step 5: 2-[(2R,5Z)-2-Carboxy-4-methylthiazol-5(2H)-ylidene]ethyl phosphate => 2-(2-Carboxy-4-methylthiazol-5-yl)ethyl phosphate. Reaction R09977. No gene is listed for this step.
Step 6: New starting compound: Aminoimidazole ribotide => 4-Amino-2-methyl-5-(phosphooxymethyl)pyrimidine. Aminoimidazole ribotide + S-Adenosyl-L-methionine <=> 4-Amino-2-methyl-5-(phosphooxymethyl)pyrimidine + 5'-Deoxyadenosine + L-Methionine + Formate + CO (R03472, EC 4.1.99.17). Catalysed by phosphomethylpyrimidine synthase: thiC (MSAS_41360).
Step 7: 4-Amino-2-methyl-5-(phosphooxymethyl)pyrimidine => 4-Amino-5-hydroxymethyl-2-methylpyrimidine diphosphate. ATP + 4-Amino-2-methyl-5-(phosphooxymethyl)pyrimidine <=> ADP + 4-Amino-5-hydroxymethyl-2-methylpyrimidine diphosphate (R04509, EC 2.7.4.7). Catalysed by hydroxymethylpyrimidine/phosphomethylpyrimidine kinase: thiD (MSAS_41350).
Step 8: 4-Amino-5-hydroxymethyl-2-methylpyrimidine diphosphate + 2-(2-Carboxy-4-methylthiazol-5-yl)ethyl phosphate => Thiamin monophosphate. 4-Amino-5-hydroxymethyl-2-methylpyrimidine diphosphate + 2-(2-Carboxy-4-methylthiazol-5-yl)ethyl phosphate <=> Thiamin monophosphate + Diphosphate + CO2 (R10712, EC 2.5.1.3). Catalysed by thiamine-phosphate pyrophosphorylase: thiE (MSAS_40140).
Step 9: Thiamin monophosphate => Thiamin diphosphate. ATP + Thiamin monophosphate <=> ADP + Thiamin diphosphate (R00617, EC 2.7.4.16). Catalysed by thiamine-monophosphate kinase: thiL (MSAS_53410).

Thiamine salvage pathway, HMP/HET => TMP (module M00899, partly present)
Step 1: 5-(2-Hydroxyethyl)-4-methylthiazole => 4-Methyl-5-(2-phosphooxyethyl)thiazole. Reaction R04448. No gene is listed for this step.
Step 2: New starting compound: 4-Amino-5-hydroxymethyl-2-methylpyrimidine => 4-Amino-2-methyl-5-(phosphooxymethyl)pyrimidine. ATP + 4-Amino-5-hydroxymethyl-2-methylpyrimidine <=> ADP + 4-Amino-2-methyl-5-(phosphooxymethyl)pyrimidine (R03471, EC 2.7.1.49). Catalysed by hydroxymethylpyrimidine/phosphomethylpyrimidine kinase: thiD.
Step 3: 4-Amino-2-methyl-5-(phosphooxymethyl)pyrimidine => 4-Amino-5-hydroxymethyl-2-methylpyrimidine diphosphate. Reaction R04509 (thiD), as in step 7 of module M00895.
Step 4: 4-Amino-5-hydroxymethyl-2-methylpyrimidine diphosphate + 4-Methyl-5-(2-phosphooxyethyl)thiazole => Thiamin monophosphate. 4-Amino-5-hydroxymethyl-2-methylpyrimidine diphosphate + 4-Methyl-5-(2-phosphooxyethyl)thiazole <=> Diphosphate + Thiamin monophosphate (R03223, EC 2.5.1.3). Catalysed by thiamine-phosphate pyrophosphorylase: thiE.

Further reactions
  Thiamin monophosphate => Thiamine. Thiamin monophosphate + H2O <=> Thiamine + Orthophosphate (R02135, EC 3.1.3.100). Catalysed by ribosome biogenesis GTPase / thiamine phosphate phosphatase: MSAS_48810.
  Thiamin diphosphate => Thiamin monophosphate. Thiamin diphosphate + H2O <=> Thiamin monophosphate + Orthophosphate (R00615, EC 3.6.1.-). Catalysed by ribosome biogenesis GTPase / thiamine phosphate phosphatase: MSAS_48810.
  Thiamin diphosphate => Thiamin triphosphate. Thiamin diphosphate + ADP <=> Thiamin triphosphate + AMP (R11319, EC 2.7.4.3). Catalysed by adenylate kinase: adk (MSAS_45540).
  D-Glyceraldehyde 3-phosphate + Pyruvate => 1-Deoxy-D-xylulose 5-phosphate. Pyruvate + D-Glyceraldehyde 3-phosphate <=> 1-Deoxy-D-xylulose 5-phosphate + CO2 (R05636, EC 2.2.1.7). Catalysed by 1-deoxy-D-xylulose-5-phosphate synthase: dxs (MSAS_56480).
  [Enzyme]-cysteine + L-Cysteine => [Enzyme]-S-sulfanylcysteine. [Enzyme]-cysteine + L-Cysteine <=> [Enzyme]-S-sulfanylcysteine + L-Alanine (R07460, EC 2.8.1.7). Catalysed by cysteine desulfurase: iscS (MSAS_53070), MSAS_23810.
